YL32 (AGStecher/OMM12-Resource): L-homocysteine biosynthesis
Organism: Enterocloster clostridioformis
3 reactions and 3 genes.

- MTTL + O-Acetyl-L-homoserine → H+ + L-Methionine + Acetate in the cytosol. O-acetyl-L-homoserine:methanethiol 3-amino-3-carboxypropyltransferase (EC 2.5.1.49), encoded by QQR00340_1 or QQR01681_1. KEGG R00651; MetaNetX MNXR95634.
- O-Acetyl-L-homoserine + H2S → Acetate + Homocysteine in the cytosol. O-acetyl-L-homoserine:hydrogen sulfide S-(3-amino-3-carboxypropyl)transferase (EC 2.5.1.49), encoded by QQR00340_1 or QQR01681_1. KEGG R01287; MetaNetX MNXR95631.
- O-Acetyl-L-serine + H2S2O3 + trdrd → H+ + Acetate + L-Cysteine + Sulfite + trdox in the cytosol. O3-acetyl-L-serine:thiosulfate 2-amino-2-carboxyethyltransferase (reducing, L-cysteine-forming) (EC 2.5.1.49), encoded by QQR00340_1 or QQR01681_1 or QQR04045_1. KEGG R04859; MetaNetX MNXR95636.

Genes: QQR00340_1, QQR01681_1, QQR04045_1